A KEGG organism pathway
Organism: Pseudobacillus badius (Prokaryotes > Bacteria > Bacilli > Pseudobacillus)
Projected from a reference pathway through KEGG orthologs, so not all of it need apply to this organism.

Genes:
  fliE (K7T73_06205): flagellar hook-basal body complex protein FliE [K02408]
  fliF (K7T73_06210): flagellar M-ring protein FliF [K02409]
  fliG (K7T73_06215): flagellar motor switch protein FliG [K02410]
  fliH (K7T73_06220): flagellar assembly protein FliH [K02411]
  fliI (K7T73_06225): flagellar protein export ATPase FliI [K02412; EC 7.4.2.8]
  fliJ (K7T73_06230): flagellar biosynthesis chaperone FliJ [K02413]
  K7T73_06240: flagellar hook-length control protein FliK [K02414]
  fliL (K7T73_06260): flagellar basal body-associated protein FliL [K02415]
  fliM (K7T73_06265): flagellar motor switch protein FliM [K02416]
  fliY (K7T73_06270): flagellar motor switch phosphatase FliY [K02417]
  K7T73_06280: flagellar biosynthetic protein FliO [K02418]
  fliP (K7T73_06285): flagellar type III secretion system pore protein FliP [K02419]
  fliQ (K7T73_06290): flagellar biosynthesis protein FliQ [K02420]
  fliR (K7T73_06295): flagellar type III secretion system protein FliR [K02421]
  flhA (K7T73_06305): flagellar biosynthesis protein FlhA [K02400]
  flhB (K7T73_06300): flagellar biosynthesis protein FlhB [K02401]
  flgB (K7T73_06195): flagellar basal body rod protein FlgB [K02387]
  flgC (K7T73_06200): flagellar basal body rod protein FlgC [K02388]
  flgD (K7T73_06245): flagellar hook assembly protein FlgD [K02389]
  flgG (K7T73_06250): flagellar basal body rod protein FlgG [K02390]
  K7T73_18680: flagellar hook-basal body protein [K02391]
  K7T73_18675: flagellar hook-basal body protein [K02392]
  flgK (K7T73_17730): flagellar hook-associated protein FlgK [K02396]
  flgL (K7T73_17725): flagellar hook-associated protein FlgL [K02397]
  K7T73_15475: flagellin [K02406]
  K7T73_17695: flagellin [K02406]
  K7T73_17705: flagellin [K02406]
  fliD (K7T73_17595): flagellar filament capping protein FliD [K02407]
  fliS (K7T73_17460): flagellar export chaperone FliS [K02422]
  fliS (K7T73_17690): flagellar export chaperone FliS [K02422]
  K7T73_17455: flagellar protein FliT [K02423]
  motA (K7T73_03175): flagellar motor stator protein MotA [K02556]
  motP (K7T73_14930): flagellar motor protein MotP [K02556]
  motB (K7T73_03180): flagellar motor protein MotB [K02557]
  motB (K7T73_14925): flagellar motor protein MotB [K02557]
  flgM (K7T73_17740): flagellar biosynthesis anti-sigma factor FlgM [K02398]
  rpoD (K7T73_13365): RNA polymerase sigma factor RpoD [K03086]
  rpoN (K7T73_17095): RNA polymerase factor sigma-54 [K03092]
  K7T73_06345: FliA/WhiG family RNA polymerase sigma factor [K02405]

This pathway is Flagellar assembly - Pseudobacillus badius.
KEGG pathway bbad02040
Class: Cellular Processes > Cell motility
